DTTP biosynthesis in Thermococcus gammatolerans EJ3

Class: Pyrimidine metabolism. Proteins placed by automatic annotation (unreviewed entries).

Member: thymidylate synthase (FAD) (EC 2.1.1.148). Genes: thyX (TGAM_1151, C5A5Z1)
  dUMP + (6R)-5,10-methylene-5,6,7,8-tetrahydrofolate + NADPH + H(+) = dTMP + (6S)-5,6,7,8-tetrahydrofolate + NADP(+) [RHEA:29043]
